Organism: Meiothermus ruber DSM 1279. Proteins placed by automatic annotation (unreviewed entries).

Sub-pathway: dUMP from dCTP (dUTP route)
Step 1 of 2: dCTP deaminase (EC 3.5.4.13). Genes: dcd (Mrub_2832, D3PPG5)
  dCTP + H2O + H(+) = dUTP + NH4(+) [RHEA:22680]

Pathway: dUMP biosynthesis (pyrimidine metabolism) in Meiothermus ruber DSM 1279.
